Organism: Cordyceps fumosorosea ARSEF 2679. Proteins placed by automatic annotation (unreviewed entries).

Sub-pathway: CO(2) and NH(3) from urea (urease route)
Step 1 of 1: urease (EC 3.5.1.5). Genes: ISF_05115 (A0A167V0X4)
  urea + 2 H2O + H(+) = hydrogencarbonate + 2 NH4(+) [RHEA:20557]

Not placed at a step:
Other members. Genes: ISF_09395 (A0A167J1M4)

Pathway: urea degradation (nitrogen metabolism) in Cordyceps fumosorosea ARSEF 2679.
